Organism: Salvia bowleyana
Source: MapMan bin assignment (PLAZA 5.0)

Genes assigned to this bin (1):
- SalBow8G0183

MapMan bin: Carbohydrate metabolism > nucleotide sugar biosynthesis > UDP-N-acetylglucosamine biosynthesis > salvage biosynthesis > N-acetylglucosamine kinase
Identifier: 3.13.9.2.1
Parent bin: Carbohydrate metabolism > nucleotide sugar biosynthesis > UDP-N-acetylglucosamine biosynthesis > salvage biosynthesis
